DTMP biosynthesis via salvage pathway in Daphnia pulex

Class: Pyrimidine metabolism. Proteins placed by automatic annotation (unreviewed entries).

Sub-pathway: dTMP from thymine
Step 1 of 2: thymidine phosphorylase (EC 2.4.2.4); pyrimidine-nucleoside phosphorylase (EC 2.4.2.2). Genes: DAPPUDRAFT_300152 (E9FR91), DAPPUDRAFT_309953 (E9FR93)
  thymidine + phosphate = 2-deoxy-alpha-D-ribose 1-phosphate + thymine [RHEA:16037]
